Organism: Rattus norvegicus (translated from human by orthology)

Regulation collected from pathway and interaction resources:
1. Atr acts on [this gene product] [SPIKE; PMID 17478428]
2. A0A0G2JSI8 regulates transcription of [this gene product] [HTRIdb; PMID 20610535]
3. A6HC66 regulates transcription of [this gene product] [HTRIdb; PMID 19828020]
4. Binding partners, no direction known: A6JZW6 [HINT, HuRI, IntAct; PMID 25910212, 25416956, 29892012, 31515488, 32296183]; Dppa2 [HPRD, SPIKE; PMID 16189514]; [this gene product] [HINT, HPRD; PMID 11956192, 20955792]; Rab3ip [HINT, IntAct; PMID 25910212, 25416956, 29892012]; Rhoxf9 [HPRD, InnateDB, SPIKE; PMID 16189514]; Rhoxf9l1 [HPRD, InnateDB, SPIKE; PMID 16189514]; Tecpr1 [SPIKE; PMID 20562859]

Target: Plod3
Identifier: A0A8I6A8W8